# Photosynthesis > photophosphorylation > photosystem II > repair and reassembly cycle > stabilizing factor (ELIP)

Organism: Brachypodium distachyon
Source: MapMan bin assignment (PLAZA 5.0)

Genes assigned to this bin (6):
LOC100835181, LOC100838118, LOC100838722, LOC100839024, LOC100839329, LOC100839629

Identifier: 1.1.1.4.3
Parent bin: Photosynthesis > photophosphorylation > photosystem II > repair and reassembly cycle
